One subsystem of AGORA2 Lactobacillus parabrevis ATCC 53295, a genome-scale metabolic model of Lactobacillus parabrevis ATCC 53295, version 2.01: 4 reactions and 4 genes.
Reactions are grouped by the subsystem they have in other AGORA2 strains.

1. acetolactate decarboxylase, EC 4.1.1.5
   (S)-2-Acetolactate + H+ -> (R)-Acetoin + CO2  (cytoplasm)
   Genes: F810_RS0105190

2. acyl-CoA dehydrogenase (butanoyl-CoA), EC 1.3.8.1
   crotonoyl-CoA(4-) + H+ + NADH <-> Butanoyl-CoA + NAD+  (cytoplasm)
   Genes: F810_RS0108460

3. acetoacetyl-CoA reductase reversible
   Acetoacetyl-CoA + H+ + NADPH -> (S)-3-hydroxybutanoyl-CoA(4-) + NADP+  (cytoplasm)
   Genes: F810_RS0100075

4. succinate-semialdehyde dehydrogenase (NAD), reversible, EC 1.2.1.16, 1.2.1.24
   H2O + NAD+ + Succinic semialdehyde <-> 2 H+ + NADH + Succinate  (cytoplasm)
   Genes: F810_RS0104005

Subsystem: Butanoate metabolism